Organism: Flavobacterium cheniae. Proteins placed by automatic annotation (unreviewed entries).

Sub-pathway: GMP from XMP (L-Gln route)
Step 1 of 1: GMP synthase (glutamine-hydrolyzing) (EC 6.3.5.2). Genes: guaA (IP97_01317, A0A562KJP1)
  XMP + L-glutamine + ATP + H2O = GMP + L-glutamate + AMP + diphosphate + 2 H(+) [RHEA:11680]

Pathway: GMP biosynthesis (purine metabolism) in Flavobacterium cheniae.
